Organism: Pseudorhodoplanes sinuspersici. Proteins placed by automatic annotation (unreviewed entries).

Sub-pathway: CoA from (R)-pantothenate
Step 1 of 5: pantothenate kinase (EC 2.7.1.33). Genes: coaA (CAK95_08790, A0A1W6ZZU9)
  (R)-pantothenate + ATP = (R)-4'-phosphopantothenate + ADP + H(+) [RHEA:16373]
Step 3 of 5: phosphopantothenoylcysteine decarboxylase (EC 4.1.1.36); phosphopantothenate--cysteine ligase (CTP) (EC 6.3.2.5). Genes: coaBC (CAK95_11025, A0A1W6ZQJ0)
  N-[(R)-4-phosphopantothenoyl]-L-cysteine + H(+) = (R)-4'-phosphopantetheine + CO2 [RHEA:16793]
  (R)-4'-phosphopantothenate + L-cysteine + CTP = N-[(R)-4-phosphopantothenoyl]-L-cysteine + CMP + diphosphate + H(+) [RHEA:19397]
Step 4 of 5: pantetheine-phosphate adenylyltransferase (EC 2.7.7.3). Genes: coaD (CAK95_22225, A0A1W6ZVQ7)
  (R)-4'-phosphopantetheine + ATP + H(+) = 3'-dephospho-CoA + diphosphate [RHEA:19801]
Step 5 of 5: dephospho-CoA kinase (EC 2.7.1.24). Genes: coaE (CAK95_08040, A0A1W6ZP65)
  3'-dephospho-CoA + ATP = ADP + CoA + H(+) [RHEA:18245]

Pathway: coenzyme A biosynthesis (cofactor biosynthesis) in Pseudorhodoplanes sinuspersici.
